Pantothenate/CoA biosynthesis in Candidatus Heimdallarchaeum endolithica

Genome GCA_021513715.1 (Asgardarchaeota); 8 of 13 orthologous groups present.

- PanB, Ketopantoate hydroxymethyltransferase (COG0413; EC 2.1.2.11): K9W46_01855 (UJG43941.1, 267 aa)
- PanE, Ketopantoate reductase (COG1893; EC 1.1.1.169): K9W46_02930 (UJG44144.1, 330 aa), K9W46_13945 (UJG43458.1, 351 aa)
- GadA, Aspartate 1-decarboxylase (COG0076; EC 4.1.1.11): K9W46_01820 (UJG43934.1, 381 aa)
- aPPS, Archaeal pantothenate synthetase (pantoate--beta-alanine ligase, ADP-forming) (COG1701; EC 6.3.2.44): K9W46_01880 (UJG43946.1, 261 aa)
- PoK, Archaeal pantoate kinase (COG1829; EC 2.7.1.169): K9W46_02925 (UJG44143.1, 292 aa)
- CoaBC, Phosphopantothenoylcysteine synthetase (COG0452; EC 4.1.1.36;EC 6.3.2.5): K9W46_02255 (UJG44015.1, 409 aa)
- CAB4, Phosphopantetheine adenylyltransferase (COG1019; EC 2.7.7.3): K9W46_12490 (UJG43176.1, 172 aa)
- CoaE, Dephospho-CoA kinase (COG0237; EC 2.7.1.24): K9W46_00345 (UJG43647.1, 189 aa), K9W46_05375 (UJG44608.1, 201 aa)
Not found in this genome: PanD (COG0853), PanC (COG0414), CoaA (COG1072), PanK (COG5146), CoaD (COG0669)
